Prephenate biosynthesis in Sedimenticola selenatireducens

Class: Metabolic intermediate biosynthesis. Proteins placed by automatic annotation (unreviewed entries).

Sub-pathway: prephenate from chorismate
Step 1 of 1: chorismate mutase (EC 5.4.99.5); prephenate dehydratase (EC 4.2.1.51). Genes: pheA (FHP88_11875, A0A558DR55)
  chorismate = prephenate [RHEA:13897]
  prephenate + H(+) = 3-phenylpyruvate + CO2 + H2O [RHEA:21648]
